Menaquinone biosynthesis in Winkia neuii UMB0125

Genome GCF_002860645.2 (Actinomycetota); 8 of 12 orthologous groups present.

- MenF, Isochorismate synthase (COG1169; EC 5.4.4.2): CYJ20_RS08240 (WP_004807347.1, 418 aa)
- MenD, 2-succinyl-5-enolpyruvyl-6-hydroxy-3-cyclohexene-1-carboxylate synthase (COG1165; EC 2.2.1.9): CYJ20_RS08250 (WP_284599065.1, 572 aa)
- MenH, 2-succinyl-6-hydroxy-2,4-cyclohexadiene-1-carboxylate synthase (COG0596; EC 4.2.99.20): CYJ20_RS02625 (WP_004805775.1, 262 aa), CYJ20_RS03835 (WP_004806132.1, 254 aa), CYJ20_RS05730 (WP_070424985.1, 429 aa), CYJ20_RS07515 (WP_284599050.1, 207 aa), CYJ20_RS09800 (WP_040315471.1, 259 aa), CYJ20_RS10105 (WP_239659968.1, 312 aa)
- MenE/FadK, O-succinylbenzoic acid-CoA ligase (COG0318; EC 6.2.1.26): CYJ20_RS00170 (WP_004807758.1, 511 aa), CYJ20_RS05995 (WP_048707482.1, 491 aa), CYJ20_RS06135 (WP_004804834.1, 564 aa), CYJ20_RS08275 (WP_004807334.1, 378 aa)
- MenB, 1,4-dihydroxy-2-naphthoyl-CoA synthase (COG0447; EC 4.1.3.36): CYJ20_RS08265 (WP_004807339.1, 326 aa)
- MenA, 1,4-dihydroxy-2-naphthoate polyprenyltransferase (COG1575; EC 2.5.1.74): CYJ20_RS08280 (WP_004807332.1, 291 aa)
- Add, 6-amino-6-deoxyfutalosine deaminase (COG1816; EC 3.5.4.40): CYJ20_RS05905 (WP_004804942.1, 333 aa)
- MtnN, Futalosine hydrolase (COG0775; EC 3.2.2.26): CYJ20_RS00495 (WP_004807007.1, 229 aa)
Not found in this genome: MenC (COG1441), FadM (COG0824), MqnA (COG1427), MqnD (COG2107)
